Organism: Endozoicomonas elysicola. Proteins placed by automatic annotation (unreviewed entries).

Sub-pathway: 4-methyl-5-(2-phosphoethyl)-thiazole from 5-(2-hydroxyethyl)-4-methylthiazole
Step 1 of 1: hydroxyethylthiazole kinase (EC 2.7.1.50). Genes: thiM (GV64_10715, A0A081KAH6)
  5-(2-hydroxyethyl)-4-methylthiazole + ATP = 4-methyl-5-(2-phosphooxyethyl)-thiazole + ADP + H(+) [RHEA:24212]

Sub-pathway: thiamine phosphate from 4-amino-2-methyl-5-diphosphomethylpyrimidine and 4-methyl-5-(2-phosphoethyl)-thiazole
Step 1 of 1: thiamine phosphate synthase (EC 2.5.1.3). Genes: thiE (GV64_07055, A0A081K8Q3)
  2-[(2R,5Z)-2-carboxy-4-methylthiazol-5(2H)-ylidene]ethyl phosphate + 4-amino-2-methyl-5-(diphosphooxymethyl)pyrimidine + 2 H(+) = thiamine phosphate + CO2 + diphosphate [RHEA:47844]
  2-(2-carboxy-4-methylthiazol-5-yl)ethyl phosphate + 4-amino-2-methyl-5-(diphosphooxymethyl)pyrimidine + 2 H(+) = thiamine phosphate + CO2 + diphosphate [RHEA:47848]
  4-methyl-5-(2-phosphooxyethyl)-thiazole + 4-amino-2-methyl-5-(diphosphooxymethyl)pyrimidine + H(+) = thiamine phosphate + diphosphate [RHEA:22328]

Sub-pathway: thiamine diphosphate from thiamine phosphate
Step 1 of 1: thiamine-phosphate kinase (EC 2.7.4.16). Genes: thiL (GV64_06065, A0A081K873)
  thiamine phosphate + ATP = thiamine diphosphate + ADP [RHEA:15913]

Not placed at a step:
Member: tRNA uracil 4-sulfurtransferase (EC 2.8.1.4). Genes: thiI (GV64_04235, A0A081K7D2)
  [ThiI sulfur-carrier protein]-S-sulfanyl-L-cysteine + a uridine in tRNA + 2 reduced [2Fe-2S]-[ferredoxin] + ATP + H(+) = [ThiI sulfur-carrier protein]-L-cysteine + a 4-thiouridine in tRNA + 2 oxidized [2Fe-2S]-[ferredoxin] + AMP + diphosphate [RHEA:24176]
  [ThiS sulfur-carrier protein]-C-terminal Gly-Gly-AMP + S-sulfanyl-L-cysteinyl-[cysteine desulfurase] + AH2 = [ThiS sulfur-carrier protein]-C-terminal-Gly-aminoethanethioate + L-cysteinyl-[cysteine desulfurase] + A + AMP + 2 H(+) [RHEA:43340]
Member: phosphomethylpyrimidine synthase (EC 4.1.99.17). Genes: thiC (GV64_23325, A0A081KGI0)
  5-amino-1-(5-phospho-beta-D-ribosyl)imidazole + S-adenosyl-L-methionine = 4-amino-2-methyl-5-(phosphooxymethyl)pyrimidine + CO + 5'-deoxyadenosine + formate + L-methionine + 3 H(+) [RHEA:24840]
Member: thiazole synthase (EC 2.8.1.10). Genes: thiG (GV64_19175, A0A081KEJ1)
  [ThiS sulfur-carrier protein]-C-terminal-Gly-aminoethanethioate + 2-iminoacetate + 1-deoxy-D-xylulose 5-phosphate = [ThiS sulfur-carrier protein]-C-terminal Gly-Gly + 2-[(2R,5Z)-2-carboxy-4-methylthiazol-5(2H)-ylidene]ethyl phosphate + 2 H2O + H(+) [RHEA:26297]
Member: aminopyrimidine aminohydrolase (EC 3.5.99.2). Genes: GV64_04545 (A0A081K7I7)
  4-amino-5-aminomethyl-2-methylpyrimidine + H2O = 4-amino-5-hydroxymethyl-2-methylpyrimidine + NH4(+) [RHEA:31799]
  thiamine + H2O = 5-(2-hydroxyethyl)-4-methylthiazole + 4-amino-5-hydroxymethyl-2-methylpyrimidine + H(+) [RHEA:17509]
Other members. Genes: GV64_04640 (A0A081K7K4)

Pathway: thiamine diphosphate biosynthesis (cofactor biosynthesis) in Endozoicomonas elysicola.
